A KEGG organism pathway
Organism: Cellvibrio japonicus (Prokaryotes > Bacteria > other Gammaproteobacteria > Cellvibrio)
The steps and any description are KEGG's general ones. This genome's genes are matched to them by orthology.

Reaction sequence 1:
1) D-Galactose <=> alpha-D-Galactose (R10619, EC 5.1.3.3). Catalysed by aldose 1-epimerase: CJA_0807.
2) alpha-D-Galactose => alpha-D-Galactose 1-phosphate. ATP + alpha-D-Galactose <=> ADP + alpha-D-Galactose 1-phosphate (R01092, EC 2.7.1.6). Catalysed by galactokinase: galK (CJA_2204).
3) alpha-D-Galactose 1-phosphate + UDP-glucose <=> UDP-alpha-D-galactose + D-Glucose 1-phosphate. UDP-glucose + alpha-D-Galactose 1-phosphate <=> D-Glucose 1-phosphate + UDP-alpha-D-galactose (R00955, EC 2.7.7.12). Catalysed by UDPglucose--hexose-1-phosphate uridylyltransferase: galT (CJA_2205).
4) UDP-alpha-D-galactose <=> UDP-glucose. UDP-glucose <=> UDP-alpha-D-galactose (R00291, EC 5.1.3.2). Catalysed by UDP-glucose 4-epimerase: CJA_0777.

Further reactions:
* D-Galactose <=> D-Tagatose (R13545, EC 5.3.1.4). Catalysed by L-arabinose isomerase: CJA_3015.
* Lactose => alpha-D-Glucose + D-Galactose. Lactose + H2O <=> alpha-D-Glucose + D-Galactose (R01678, EC 3.2.1.23). Catalysed by beta-galactosidase: bgl2A (CJA_0496), bgl2B (CJA_0532), bgl2C (CJA_2610).
* alpha-D-Glucose <=> alpha-D-Glucose 6-phosphate. ATP + alpha-D-Glucose <=> ADP + alpha-D-Glucose 6-phosphate (R01786, EC 2.7.1.2). Catalysed by glucokinase: glk (CJA_1496).
* Galactan => D-Galactose. Galactan + H2O <=> D-Galactose + Galactan (R01105, EC 3.2.1.23). Catalysed by beta-galactosidase: bgl2A, bgl2B, bgl2C.
* alpha-D-Galactosyl-(1->3)-1D-myo-inositol <=> D-Galactose + myo-Inositol. alpha-D-Galactosyl-(1->3)-1D-myo-inositol + H2O <=> myo-Inositol + D-Galactose (R01194, EC 3.2.1.22). Catalysed by alpha-galactosidase: aga27A (CJA_0246).
* Raffinose => Sucrose. Raffinose + H2O <=> D-Galactose + Sucrose (R01103, EC 3.2.1.22). Catalysed by alpha-galactosidase: aga27A.
* Sucrose => D-Glucose + D-Fructose. Sucrose + H2O <=> D-Fructose + D-Glucose (R00801, EC 3.2.1.20). Catalysed by alpha-glucosidase: glc13A (CJA_0257), glu13A (CJA_0732), adg97B (CJA_0736), agd97A (CJA_0817), amy13B (CJA_1522).
* Melibiose => D-Galactose + D-Glucose. Melibiose + H2O <=> D-Galactose + D-Glucose (R01101, EC 3.2.1.22). Catalysed by alpha-galactosidase: aga27A.
* Stachyose => D-Galactose + Raffinose. Stachyose + H2O <=> Raffinose + D-Galactose (R03634, EC 3.2.1.22). Catalysed by alpha-galactosidase: aga27A.
* D-Gal alpha 1->6D-Gal alpha 1->6D-Glucose => Melibiose + D-Galactose. D-Gal alpha 1->6D-Gal alpha 1->6D-Glucose + H2O <=> D-Galactose + Melibiose (R05549, EC 3.2.1.22). Catalysed by alpha-galactosidase: aga27A.
* D-Glucose 1-phosphate <=> UDP-glucose. UTP + D-Glucose 1-phosphate <=> Diphosphate + UDP-glucose (R00289, EC 2.7.7.9). Catalysed by UTP--glucose-1-phosphate uridylyltransferase: galU (CJA_2116).
* D-Glucose 1-phosphate <=> alpha-D-Glucose 6-phosphate (R00959, EC 5.4.2.2). Catalysed by phosphoglucomutase: pgm (CJA_1887); phosphomannomutase / phosphoglucomutase: algC (CJA_3524).
* 3-beta-D-Galactosyl-sn-glycerol <=> Glycerol + D-Galactose. 3-beta-D-Galactosyl-sn-glycerol + H2O <=> D-Galactose + Glycerol (R01104, EC 3.2.1.22). Catalysed by alpha-galactosidase: aga27A.
* Epimelibiose <=> D-Mannose + D-Galactose. Epimelibiose + H2O <=> D-Mannose + D-Galactose (R01329, EC 3.2.1.22). Catalysed by alpha-galactosidase: aga27A.
* Melibiitol <=> D-Sorbitol + D-Galactose. Melibiitol + H2O <=> D-Sorbitol + D-Galactose (R02926, EC 3.2.1.22). Catalysed by alpha-galactosidase: aga27A.

Compounds on the reference map, across all species:
UDP-glucose; D-Glucose; UDP-alpha-D-galactose; D-Fructose 6-phosphate; Sucrose; D-Fructose; D-Glucose 1-phosphate; Glycerone phosphate; Glycerol; D-Glyceraldehyde 3-phosphate; D-Galactose; myo-Inositol; D-Mannose; Lactose; alpha-D-Glucose; alpha-D-Galactose 1-phosphate; Raffinose; D-Glyceraldehyde; alpha-D-Glucose 6-phosphate; D-Sorbitol; D-Tagatose; D-Galactonate; alpha-D-Galactose; D-Tagatose 6-phosphate; D-Galactose 6-phosphate; N-Acetyl-D-galactosamine; 2-Dehydro-3-deoxy-D-galactonate; alpha-D-Galactosyl-(1->3)-1D-myo-inositol; 2-Dehydro-3-deoxy-6-phospho-D-galactonate; Stachyose; Galactitol; D-Galactosamine; D-Galactono-1,5-lactone; D-Galactono-1,4-lactone; UDP-alpha-D-galactofuranose; D-Tagatose 1,6-bisphosphate; Lactose 6'-phosphate; Melibiitol; Epimelibiose; 3-beta-D-Galactosyl-sn-glycerol; Melibiose; D-Gal alpha 1->6D-Gal alpha 1->6D-Glucose; Galactan; Galactitol 1-phosphate; N-Acetyl-D-galactosamine 6-phosphate; D-Galactosamine 6-phosphate

Name of this pathway: Galactose metabolism - Cellvibrio japonicus
KEGG pathway cja00052
Class: Metabolism > Carbohydrate metabolism

Modules complete in this genome:
* Galactose degradation, Leloir pathway, galactose => alpha-D-glucose-1P (M00632)
* UDP-Gal biosynthesis, Gal => UDP-Gal (M00554)

Related pathways:
* Glycolysis / Gluconeogenesis; Pentose phosphate pathway; Pentose and glucuronate interconversions; Fructose and mannose metabolism; Amino sugar and nucleotide sugar metabolism
